Propanoate metabolism - Clostridium tetani 12124569
KEGG pathway ctet00640
Organism: Clostridium tetani 12124569 (Prokaryotes > Bacteria > Clostridia > Clostridium)
Derived from the reference map by orthology, which does not show that the pathway is active here.
Class: Metabolism > Carbohydrate metabolism

Reactions:
Propanoyl-CoA <=> Propenoyl-CoA. Electron-transferring flavoprotein + Propanoyl-CoA <=> Reduced electron-transferring flavoprotein + Propenoyl-CoA (R04432, EC 1.3.8.1). Catalysed by butyryl-CoA dehydrogenase: BN906_00506, BN906_00744, BN906_02282.
Propanoyl-CoA => 2-Oxobutanoate. 2 Oxidized ferredoxin + 2-Oxobutanoate + CoA <=> 2 Reduced ferredoxin + Propanoyl-CoA + CO2 + 2 H+ (R01199, EC 1.2.7.1). Catalysed by pyruvate ferredoxin oxidoreductase alpha subunit: porA (BN906_02773); pyruvate ferredoxin oxidoreductase beta subunit: porB (BN906_02772); pyruvate ferredoxin oxidoreductase delta subunit: porD (BN906_02774); pyruvate ferredoxin oxidoreductase gamma subunit: porC (BN906_02775).
Propanoyl phosphate <=> Propanoyl-CoA. Propanoyl-CoA + Orthophosphate <=> Propanoyl phosphate + CoA (R00921, EC 2.3.1.8). Catalysed by phosphate acetyltransferase: eutD (BN906_01328); putative phosphotransacetylase: BN906_02357.
Enzyme N6-(dihydrolipoyl)lysine => Enzyme N6-(lipoyl)lysine. Enzyme N6-(dihydrolipoyl)lysine + NAD+ <=> Enzyme N6-(lipoyl)lysine + NADH + H+ (R07618, EC 1.8.1.4). Catalysed by dihydrolipoyl dehydrogenase: BN906_02244.
Propanoate <=> Propanoyl-CoA. Acetyl-CoA + Propanoate <=> Acetate + Propanoyl-CoA (R00928, EC 2.8.3.1). Catalysed by propionate CoA-transferase: BN906_00507, BN906_00742.
Propanoate <=> Propanoyl phosphate. ATP + Propanoate <=> ADP + Propanoyl phosphate (R01353, EC 2.7.2.1). Catalysed by acetate kinase: BN906_01329.
Acetyl-CoA => Malonyl-CoA. ATP + Acetyl-CoA + HCO3- <=> ADP + Orthophosphate + Malonyl-CoA (R00742, EC 6.4.1.2). Catalysed by acetyl-CoA carboxylase, biotin carboxylase subunit: BN906_00116; acetyl-CoA carboxylase biotin carboxyl carrier protein: BN906_00114.
2-Hydroxybutanoic acid <=> 2-Oxobutanoate. 2-Hydroxybutanoic acid + NAD+ <=> 2-Oxobutanoate + NADH + H+ (R01000, EC 1.1.1.27). Catalysed by L-lactate dehydrogenase: ldh (BN906_02192).
Hydroxyacetone => Propane-1,2-diol. Propane-1,2-diol + NAD+ <=> Hydroxyacetone + NADH + H+ (R10717, EC 1.1.1.6). Catalysed by glycerol dehydrogenase: gldA (BN906_00619).
(S)-Lactaldehyde <=> Methylglyoxal. (S)-Lactaldehyde + NAD+ <=> Methylglyoxal + NADH + H+ (R10715, EC 1.1.1.6). Catalysed by glycerol dehydrogenase: gldA.
(S)-Lactate <=> Lactoyl-CoA. Lactoyl-CoA + Propanoate <=> (S)-Lactate + Propanoyl-CoA (R01449, EC 2.8.3.1). Catalysed by propionate CoA-transferase: BN906_00507, BN906_00742.

Compounds on the reference map, across all species:
Acetyl-CoA; Succinate; Thiamin diphosphate; Malonyl-CoA; Succinyl-CoA; beta-Alanine; Propanoyl-CoA; 2-Oxobutanoate; Glycerone phosphate; Propanoate; (S)-Lactate; 3-Oxopropanoate; (S)-Lactaldehyde; Propanal; Acrylic acid; Methylglyoxal; Propane-1,2-diol; (S)-Methylmalonyl-CoA; Propynoate; Lactoyl-CoA; Propenoyl-CoA; 3-Hydroxypropanoate; (R)-Methylmalonyl-CoA; Methylmalonate; 2-Methylcitrate; beta-Alanyl-CoA; Propanoyl phosphate; (Z)-But-2-ene-1,2,3-tricarboxylate; (2S,3R)-3-Hydroxybutane-1,2,3-tricarboxylate; Hydroxyacetone; 3-Hydroxypropionyl-CoA; Propane-1-ol; Propionyladenylate; 2-Hydroxybutanoic acid; 3-Oxopropionyl-CoA; (S)-Methylmalonate semialdehyde; Enzyme N6-(lipoyl)lysine; Enzyme N6-(dihydrolipoyl)lysine; 2-(alpha-Hydroxypropyl)thiamine diphosphate; Enzyme N6-(S-propyldihydrolipoyl)lysine; 2-Methyl-trans-aconitate

Related pathways:
Glycolysis / Gluconeogenesis; Citrate cycle (TCA cycle); Glycine, serine and threonine metabolism; Cysteine and methionine metabolism; Valine, leucine and isoleucine degradation; beta-Alanine metabolism; Pyruvate metabolism; C5-Branched dibasic acid metabolism; Pantothenate and CoA biosynthesis
